A KEGG organism pathway
Organism: Rhizobium jaguaris (Prokaryotes > Bacteria > Alphaproteobacteria > Rhizobium)
The steps and any description are KEGG's general ones. This genome's genes are matched to them by orthology.

Reaction sequence 1
Step 1: Pimeloyl-[acyl-carrier protein] => 8-Amino-7-oxononanoate. Pimeloyl-[acyl-carrier protein] + L-Alanine <=> 8-Amino-7-oxononanoate + Acyl-carrier protein + CO2 (R10124, EC 2.3.1.47). Catalysed by 8-amino-7-oxononanoate synthase: CCGE525_25345, CCGE525_34990.
Step 2: New starting compound: Pimeloyl-CoA => 8-Amino-7-oxononanoate. Pimeloyl-CoA + L-Alanine <=> 8-Amino-7-oxononanoate + CoA + CO2 (R03210, EC 2.3.1.47). Catalysed by 8-amino-7-oxononanoate synthase: CCGE525_25345, CCGE525_34990.
Step 3: 8-Amino-7-oxononanoate => 7,8-Diaminononanoate. S-Adenosyl-L-methionine + 8-Amino-7-oxononanoate <=> S-Adenosyl-4-methylthio-2-oxobutanoate + 7,8-Diaminononanoate (R03231, EC 2.6.1.62). Catalysed by adenosylmethionine---8-amino-7-oxononanoate aminotransferase: CCGE525_34980.
Step 4: 7,8-Diaminononanoate => Dethiobiotin. ATP + 7,8-Diaminononanoate + CO2 <=> ADP + Orthophosphate + Dethiobiotin (R03182, EC 6.3.3.3). Catalysed by dethiobiotin synthetase: bioD (CCGE525_27715), bioD (CCGE525_34985).
Step 5: Dethiobiotin => Biotin. Dethiobiotin + Sulfur donor + 2 S-Adenosyl-L-methionine + 2 e- + 2 H+ <=> Biotin + 2 L-Methionine + 2 5'-Deoxyadenosine (R01078, EC 2.8.1.6). Catalysed by biotin synthase: bioB (CCGE525_27725), bioB (CCGE525_34995).

Reaction sequence 2 (genes listed for only part of it)
Step 1: Malonyl-[acyl-carrier protein] => Malonyl-[acp] methyl ester. Reaction R09543. No gene is listed for this step.
Step 2: Malonyl-[acp] methyl ester => 3-Ketoglutaryl-[acp] methyl ester. Malonyl-[acp] methyl ester + Malonyl-[acyl-carrier protein] <=> 3-Ketoglutaryl-[acp] methyl ester + CO2 + Acyl-carrier protein (R10115, EC 2.3.1.179, 2.3.1.41). Catalysed by 3-oxoacyl-[acyl-carrier-protein] synthase I: CCGE525_00535; 3-oxoacyl-[acyl-carrier-protein] synthase II: fabF (CCGE525_07345), fabF (CCGE525_10310), CCGE525_11945, CCGE525_11950, fabF (CCGE525_26255).
Step 3: 3-Ketoglutaryl-[acp] methyl ester => 3-Hydroxyglutaryl-[acp] methyl ester. 3-Ketoglutaryl-[acp] methyl ester + NADPH + H+ <=> 3-Hydroxyglutaryl-[acp] methyl ester + NADP+ (R10116, EC 1.1.1.100). Catalysed by 3-oxoacyl-[acyl-carrier protein] reductase: CCGE525_02280, CCGE525_06785, fabG (CCGE525_07335), CCGE525_08060, CCGE525_08970, CCGE525_14935, CCGE525_16530, CCGE525_17220, CCGE525_19635, CCGE525_20970, CCGE525_22000, CCGE525_22735, CCGE525_22975, CCGE525_23155, CCGE525_23160, CCGE525_26535, CCGE525_29970, CCGE525_30920, CCGE525_31415, CCGE525_32460, CCGE525_32470, CCGE525_33125, CCGE525_35655, CCGE525_36315.
Step 4: 3-Hydroxyglutaryl-[acp] methyl ester => Enoylglutaryl-[acp] methyl ester. 3-Hydroxyglutaryl-[acp] methyl ester <=> Enoylglutaryl-[acp] methyl ester + H2O (R10117, EC 4.2.1.59). Catalysed by 3-hydroxyacyl-[acyl-carrier-protein] dehydratase: fabZ (CCGE525_09810), CCGE525_11955.
Step 5: Enoylglutaryl-[acp] methyl ester => Glutaryl-[acp] methyl ester. Enoylglutaryl-[acp] methyl ester + NADPH + H+ <=> Glutaryl-[acp] methyl ester + NADP+ (R10118, EC 1.3.1.10). Catalysed by enoyl-[acyl-carrier protein] reductase I: fabI (CCGE525_00540), fabI (CCGE525_05555), fabI (CCGE525_22220).
Step 6: Glutaryl-[acp] methyl ester => 3-Ketopimeloyl-[acp] methyl ester. Glutaryl-[acp] methyl ester + Malonyl-[acyl-carrier protein] <=> 3-Ketopimeloyl-[acp] methyl ester + CO2 + Acyl-carrier protein (R10119, EC 2.3.1.179, 2.3.1.41). Catalysed by 3-oxoacyl-[acyl-carrier-protein] synthase I: CCGE525_00535; 3-oxoacyl-[acyl-carrier-protein] synthase II: fabF, CCGE525_11945, CCGE525_11950.
Step 7: 3-Ketopimeloyl-[acp] methyl ester => 3-Hydroxypimeloyl-[acp] methyl ester. 3-Ketopimeloyl-[acp] methyl ester + NADPH + H+ <=> 3-Hydroxypimeloyl-[acp] methyl ester + NADP+ (R10120, EC 1.1.1.100). Catalysed by 3-oxoacyl-[acyl-carrier protein] reductase: CCGE525_02280, CCGE525_06785, fabG, CCGE525_08060, CCGE525_08970, CCGE525_14935, CCGE525_16530, CCGE525_17220, CCGE525_19635, CCGE525_20970, CCGE525_22000, CCGE525_22735, CCGE525_22975, CCGE525_23155, CCGE525_23160, CCGE525_26535, CCGE525_29970, CCGE525_30920, CCGE525_31415, CCGE525_32460, CCGE525_32470, CCGE525_33125, CCGE525_35655, CCGE525_36315.
Step 8: 3-Hydroxypimeloyl-[acp] methyl ester => Enoylpimeloyl-[acp] methyl ester. 3-Hydroxypimeloyl-[acp] methyl ester <=> Enoylpimeloyl-[acp] methyl ester + H2O (R10121, EC 4.2.1.59). Catalysed by 3-hydroxyacyl-[acyl-carrier-protein] dehydratase: fabZ, CCGE525_11955.
Step 9: Enoylpimeloyl-[acp] methyl ester => Pimeloyl-[acyl-carrier protein] methyl ester. Enoylpimeloyl-[acp] methyl ester + NADPH + H+ <=> Pimeloyl-[acyl-carrier protein] methyl ester + NADP+ (R10122, EC 1.3.1.10). Catalysed by enoyl-[acyl-carrier protein] reductase I: fabI.
Step 10: Pimeloyl-[acyl-carrier protein] methyl ester => Pimeloyl-[acyl-carrier protein]. Reaction R09725. No gene is listed for this step.

Further reactions
  8-Amino-7-(carboxyamino)nonanoate => Dethiobiotin. 8-Amino-7-(carboxyamino)nonanoate + ATP <=> Dethiobiotin + ADP + Orthophosphate (R12934, EC 6.3.3.3). Catalysed by dethiobiotin synthetase: bioD.
  Biotin => Biotinyl-5'-AMP. ATP + Biotin <=> Diphosphate + Biotinyl-5'-AMP (R01074, EC 6.3.4.15). Catalysed by BirA family transcriptional regulator, biotin operon repressor / biotin---[acetyl-CoA-carboxylase] ligase: CCGE525_08210.
  Biotinyl-5'-AMP => Holo-[carboxylase]. Biotinyl-5'-AMP + Apo-[carboxylase] <=> AMP + Holo-[carboxylase] (R05145, EC 6.3.4.15). Catalysed by BirA family transcriptional regulator, biotin operon repressor / biotin---[acetyl-CoA-carboxylase] ligase: CCGE525_08210.

The pathway described above: Biotin metabolism - Rhizobium jaguaris
KEGG pathway rjg00780
Class: Metabolism > Metabolism of cofactors and vitamins

Biotin (vitamin H or vitamin B7) is the essential cofactor of biotin-dependent carboxylases, such as pyruvate carboxylase and acetyl-CoA carboxylase. Mammals cannot synthesize biotin, while in bacteria, fungi, and plants it is synthesized from pimelate thioester through different pathways. In E. coli and many organisms, pimelate thioester is derived from malonyl-ACP. The pathway starts with the methylation to malonyl-ACP methyl ester, followed by the fatty acid chain elongation cycle to form pimeloyl-ACP methyl ester, which is then demethylated to form pimeloyl-ACP. Pimeloyl-ACP is converted to biotin through the final four steps in the biotin bicyclic ring assembly, which are conserved among biotin-producing organisms. In B. subtilis, biotin is derived from pimeloyl-ACP formed by oxidative cleavage of long-chain acyl-ACPs. Some bacteria synthesize biotin from pimeloyl-CoA derived from pimelate. Biotin is covalently attached to biotin-dependent carboxylase by biotin protein ligase, also known as holocarboxylase synthase in mammals, to form an active holocarboxylase. After degradation of the biotinylated carboxylase into biocytin, it is further degraded by biotinidase to release free biotin, which is recycled in holocarboxylase synthesis. Biotin is catabolized by beta-oxidation of the valeric acid side chain or oxidation of sulfur in the heterocyclic ring.

Modules complete in this genome
  Biotin biosynthesis, pimeloyl-ACP/CoA => biotin (M00123)
